Organism: Salvia bowleyana
Source: MapMan bin assignment (PLAZA 5.0)

Regulatory component DCP1 (1):
SalBow3G1847

Hydrolase component DCP2 (1):
SalBow3G2401

Scaffold component VCS (2):
SalBow8G1221 SalBow8G5543

MapMan bin: RNA processing > RNA surveillance > mRNA deadenylation-dependent decay > mRNA decapping complex
Identifier: 16.4.2.2
Parent bin: RNA processing > RNA surveillance > mRNA deadenylation-dependent decay
Child terms with annotated genes: RNA processing > RNA surveillance > mRNA deadenylation-dependent decay > mRNA decapping complex > regulatory component DCP1 (1); RNA processing > RNA surveillance > mRNA deadenylation-dependent decay > mRNA decapping complex > hydrolase component DCP2 (1); RNA processing > RNA surveillance > mRNA deadenylation-dependent decay > mRNA decapping complex > scaffold component VCS (2)
